Fatty acid biosynthesis in [Actinomadura] parvosata subsp. kistnae

Class: Lipid metabolism. Proteins placed by automatic annotation (unreviewed entries).

Member: beta-ketoacyl-[acyl-carrier-protein] synthase III (EC 2.3.1.180). Genes: fabH (BKM31_58350, A0A1V0AIB0)
  malonyl-[ACP] + acetyl-CoA + H(+) = 3-oxobutanoyl-[ACP] + CO2 + CoA [RHEA:12080]
Member: 3-oxoacyl-[acyl-carrier-protein] reductase (EC 1.1.1.100). Genes: BKM31_45825 (A0A1V0ACA1)
  a (3R)-hydroxyacyl-[ACP] + NADP(+) = a 3-oxoacyl-[ACP] + NADPH + H(+) [RHEA:17397]
Member: beta-ketoacyl-[acyl-carrier-protein] synthase I (EC 2.3.1.41); beta-ketoacyl-[acyl-carrier-protein] synthase II (EC 2.3.1.179). Genes: BKM31_58340 (A0A1V0AIC3)
  a fatty acyl-[ACP] + malonyl-[ACP] + H(+) = a 3-oxoacyl-[ACP] + holo-[ACP] + CO2 [RHEA:22836]
  (9Z)-hexadecenoyl-[ACP] + malonyl-[ACP] + H(+) = 3-oxo-(11Z)-octadecenoyl-[ACP] + holo-[ACP] + CO2 [RHEA:55040]
Other members. Genes: acpP (BKM31_23020, A0A1V0A196), BKM31_45850 (A0A1V0AC61), acpP (BKM31_58345, A0A1V0AI79), BKM31_22845 (A0A1V0AK39)
